# Fructose and mannose metabolism - Kosakonia calanthes
KEGG pathway kca00051
Organism: Kosakonia calanthes (Prokaryotes > Bacteria > Enterobacteria > Kosakonia)
The steps and any description are KEGG's general ones. This genome's genes are matched to them by orthology.
Only part of this genome's gene assignments is listed here.
Class: Metabolism > Carbohydrate metabolism

GDP-Man biosynthesis, Fru-6P => GDP-Man (module M01000, complete in this genome):
Step 1: D-Fructose 6-phosphate <=> D-Mannose 6-phosphate. D-Mannose 6-phosphate <=> D-Fructose 6-phosphate (R00772, EC 5.3.1.8). Catalysed by mannose-6-phosphate isomerase: manA (AAEY27_12235).
Step 2: D-Mannose 6-phosphate <=> D-Mannose 1-phosphate (R01818, EC 5.4.2.8). Catalysed by phosphomannomutase: cpsG (AAEY27_08180).
Step 3: D-Mannose 1-phosphate => GDP-mannose. GTP + D-Mannose 1-phosphate <=> Diphosphate + GDP-mannose (R00885, EC 2.7.7.13). Catalysed by mannose-1-phosphate guanylyltransferase: cpsB (AAEY27_08175).

GDP-L-Fuc biosynthesis, GDP-Man => GDP-L-Fuc (module M01016, complete in this genome):
Step 1: GDP-mannose => GDP-4-dehydro-6-deoxy-D-mannose. GDP-mannose <=> GDP-4-dehydro-6-deoxy-D-mannose + H2O (R00888, EC 4.2.1.47). Catalysed by GDPmannose 4,6-dehydratase: gmd (AAEY27_08155).
Step 2: GDP-4-dehydro-6-deoxy-D-mannose => GDP-L-fucose. GDP-L-fucose + NADP+ <=> GDP-4-dehydro-6-deoxy-D-mannose + NADPH + H+ (R05692, EC 1.1.1.271). Catalysed by GDP-L-fucose synthase: AAEY27_08160.

Further reactions:
  D-Fructose => D-Fructose 6-phosphate. ATP + D-Fructose <=> ADP + D-Fructose 6-phosphate (R00760, EC 2.7.1.4). Catalysed by fructokinase: mak (AAEY27_17005).
  D-Fructose 6-phosphate => D-Fructose 1,6-bisphosphate. ATP + D-Fructose 6-phosphate <=> ADP + D-Fructose 1,6-bisphosphate (R00756, EC 2.7.1.11). Catalysed by 6-phosphofructokinase 1: pfkA (AAEY27_21710); 6-phosphofructokinase 2: pfkB (AAEY27_12735).
  D-Fructose 1,6-bisphosphate => D-Fructose 6-phosphate. D-Fructose 1,6-bisphosphate + H2O <=> D-Fructose 6-phosphate + Orthophosphate (R00762, EC 3.1.3.11). Catalysed by fructose-1,6-bisphosphatase II: glpX (AAEY27_21670); fructose-1,6-bisphosphatase I: fbp (AAEY27_19565).
  D-Fructose 1,6-bisphosphate <=> D-Glyceraldehyde 3-phosphate. D-Fructose 1,6-bisphosphate <=> Glycerone phosphate + D-Glyceraldehyde 3-phosphate (R01068, EC 4.1.2.13). Catalysed by fructose-bisphosphate aldolase, class I: fbaB (AAEY27_07995).
  D-Glyceraldehyde 3-phosphate <=> Glycerone phosphate (R01015, EC 5.3.1.1). Catalysed by triosephosphate isomerase (TIM): tpiA (AAEY27_21690).
  D-Fructose 1-phosphate <=> Glycerone phosphate + D-Glyceraldehyde (R02568, EC 4.1.2.13). Catalysed by fructose-bisphosphate aldolase, class I: fbaB.
  D-Fructose 1-phosphate => D-Fructose 1,6-bisphosphate. ATP + D-Fructose 1-phosphate <=> ADP + D-Fructose 1,6-bisphosphate (R13203, EC 2.7.1.56). Catalysed by 1-phosphofructokinase: fruK (AAEY27_07720).
  D-Fructose => D-Fructose 1-phosphate. Protein N(pi)-phospho-L-histidine + D-Fructose <=> Protein histidine + D-Fructose 1-phosphate (R03232, EC 2.7.1.202). Catalysed by fructose PTS system EIIBC or EIIC component: fruA (AAEY27_07725).
  D-Mannose => D-Mannose 6-phosphate. Protein N(pi)-phospho-L-histidine + D-Mannose <=> Protein histidine + D-Mannose 6-phosphate (R02630, EC 2.7.1.191). Catalysed by mannose PTS system EIIAB component: manX (AAEY27_09715).
  L-Rhamnose <=> L-Rhamnulose (R02437, EC 5.3.1.14). Catalysed by L-rhamnose isomerase: rhaA (AAEY27_21785).
  L-Rhamnulose => L-Rhamnulose 1-phosphate. ATP + L-Rhamnulose <=> ADP + L-Rhamnulose 1-phosphate (R03014, EC 2.7.1.5). Catalysed by rhamnulokinase: rhaB (AAEY27_21780).
  L-Rhamnulose 1-phosphate => (S)-Lactaldehyde + Glycerone phosphate. L-Rhamnulose 1-phosphate <=> Glycerone phosphate + (S)-Lactaldehyde (R02263, EC 4.1.2.19). Catalysed by rhamnulose-1-phosphate aldolase: rhaD (AAEY27_21790).
  alpha-D-Glucose <=> D-Fructose (R00878, EC 5.3.1.5). Catalysed by xylose isomerase: xylA (AAEY27_00890).
  D-Sorbitol => Sorbitol 6-phosphate. Protein N(pi)-phospho-L-histidine + D-Sorbitol <=> Protein histidine + Sorbitol 6-phosphate (R05820, EC 2.7.1.198). Catalysed by glucitol/sorbitol PTS system EIIA component: AAEY27_13220; glucitol/sorbitol PTS system EIIC component: srlA (AAEY27_05145).
  D-Allose 6-phosphate <=> D-Allulose 6-phosphate (R09030, EC 5.3.1.6). Catalysed by ribose 5-phosphate isomerase B: rpiB (AAEY27_13215).
  D-Mannitol 1-phosphate <=> D-Fructose 6-phosphate. D-Mannitol 1-phosphate + NAD+ <=> D-Fructose 6-phosphate + NADH + H+ (R00758, EC 1.1.1.17). Catalysed by mannitol-1-phosphate 5-dehydrogenase: mtlD (AAEY27_00800).
  Mannitol <=> D-Fructose. Mannitol + NAD+ <=> D-Fructose + NADH + H+ (R00868, EC 1.1.1.11). Catalysed by D-arabinitol 4-dehydrogenase: dalD (AAEY27_01750).
  D-Mannitol 1-phosphate <=> Mannitol. D-Mannitol 1-phosphate + H2O <=> Mannitol + Orthophosphate (R02167, EC 3.1.3.22). Catalysed by mannitol-1-/sugar-/sorbitol-6-phosphatase: AAEY27_07345; mannitol-1-/sugar-/sorbitol-6-/2-deoxyglucose-6-phosphatase: hxpB (AAEY27_12755).

Modules complete in this genome:
  GDP-L-Fuc biosynthesis, GDP-Man => GDP-L-Fuc (M01016)
  GDP-Man biosynthesis, Fru-6P => GDP-Man (M01000)
